Secondary metabolism > phenolics > p-coumaroyl-CoA biosynthesis > cinnamate 4-hydroxylase (C4H)
Daucus carota, MapMan bin assignment (PLAZA 5.0)

Identifier: 9.2.1.2
Parent bin: Secondary metabolism > phenolics > p-coumaroyl-CoA biosynthesis

Genes assigned to this bin (2):
- DCAR_018641
- DCAR_027611
